Regulon: LOC103334484 targets
Species: Prunus mume
Database: PlantRegMap
Product: transcription factor MYB30
Method: promoter scan with the factor's binding motif, no further support

Genes with the motif in their promoter (1339):
LOC103327996 LOC103324695 LOC103329964 LOC103330827 LOC103343502 LOC103341733 LOC103326879 LOC103342926 LOC103319995 LOC103331941 LOC103328397 LOC103318782 LOC103324845 LOC103339204 LOC103322072 LOC103332102 LOC103329431 LOC103337495 LOC103341142 LOC103324788 TRNAS-AGA LOC103329917 LOC103339578 LOC107880479 LOC103327009
LOC103322530 LOC103321884 LOC103322099 LOC103332648 LOC103332840 LOC103342601 LOC103321079 LOC103333230 LOC103337227 LOC103327042 LOC103322576 LOC103333430 LOC103339194 LOC103337260 LOC103320202 LOC103326244 LOC103343714 LOC103329137 LOC107880680 LOC103338372 LOC103323538 LOC103337767 LOC103327907 LOC103337706 LOC103319619
LOC103341684 LOC107881361 LOC103324913 LOC103339128 LOC103336168 LOC103326990 LOC103333071 LOC107880419 LOC103321581 LOC103339027 LOC103339343 LOC103321742 LOC103337949 LOC103332724 LOC103327811 LOC103338042 LOC103333365 LOC107881225 LOC103323310 LOC103340649 LOC103334499 LOC103336552 LOC103328218 LOC103331471 LOC107880268
LOC103340390 LOC103323732 LOC103325657 LOC103336546 LOC103330543 LOC103334518 LOC103329978 LOC103326927 LOC103341511 LOC103327102 LOC103323476 LOC103335556 LOC103318797 LOC103326230 LOC103335293 LOC103336292 LOC103327177 LOC103326334 LOC103341318 LOC103330729 LOC103330579 LOC103336334 LOC103327188 LOC103319852 LOC103341117
LOC103337776 LOC103319005 LOC103327040 LOC103335421 LOC103326560 LOC103338534 LOC103339098 LOC103323999 LOC103342927 LOC103342719 LOC103342628 LOC103337860 LOC103327210 LOC103337542 LOC107880384 LOC103333525 LOC103338602 LOC103331731 LOC103319771 LOC103327286 LOC103336665 LOC103326495 LOC103333267 LOC103339345 LOC103334819
LOC103343186 LOC103326867 LOC103339391 LOC103337356 LOC103320454 LOC103336999 LOC103328109 LOC103339352 LOC103321049 LOC103320414 LOC103321055 LOC103329714 LOC103326131 LOC103334770 LOC103329182 LOC103331273 LOC103336086 LOC103336798 LOC103332849 LOC103325168 LOC107880104 LOC103325317 LOC103335049 LOC103320862 LOC103322631
LOC103328778 LOC103324188 LOC103326098 LOC103322613 LOC103331478 LOC103337669 LOC103330613 LOC107880560 LOC103333131 LOC103342443 LOC103320494 LOC103337792 LOC107882024 LOC103335247 LOC103330622 LOC103330453 LOC107882019 LOC103320982 LOC103330574 LOC103339865 LOC103338542 LOC103333101 LOC103329616 LOC103343395 LOC107880480
LOC103320342 LOC103332182 LOC103321061 LOC107880511 LOC103344109 LOC103324100 LOC103326654 LOC103342007 LOC103325738 LOC103325506 LOC103328003 LOC103325316 LOC103324938 LOC103324572 LOC103340826 LOC107881793 LOC103336894 LOC103321654 LOC103319952 LOC103320693 LOC103329753 TRNAV-CAC LOC103335771 LOC103334354 LOC103322598
LOC103325180 LOC103323427 LOC103322403 LOC103332890 LOC103335488 LOC103336556 LOC103334801 LOC103323832 LOC107880789 LOC103329680 LOC103337880 LOC103333491 LOC103336353 LOC103341388 LOC103332144 LOC103319923 LOC103326344 LOC103333574 LOC103329252 LOC103340033 LOC103337668 LOC107881081 LOC103332964 LOC103343036 LOC107881127
LOC103343847 LOC103336774 LOC103335223 TRNAH-GUG LOC103322657 LOC103333179 LOC103328012 LOC103328204 LOC103321442 LOC103344714 LOC103329265 LOC103323936 LOC103325684 LOC103320880 LOC103333863 LOC103338493 LOC103329983 LOC103333447 LOC103321256 LOC103336689 LOC103333901 LOC103339410 LOC103325373 LOC103335198 LOC103327209
LOC103332951 LOC103338799 LOC103337786 LOC107881469 LOC103325426 LOC103322853 LOC107880443 LOC103326010 TRNAT-UGU LOC103332617 LOC103326998 LOC103320504 LOC103339632 LOC103321133 LOC103323984 LOC103335612 LOC103333599 LOC103323974 LOC103338425 LOC103333118 LOC103320628 LOC103319136 LOC103338646 LOC103322370 LOC103326798
LOC103322533 LOC103322213 LOC103326500 LOC103321014 LOC103329922 LOC103332161 LOC103337224 LOC103340245 LOC107880375 LOC107881576 LOC103336470 LOC103327318 LOC103327934 LOC103324923 LOC103343045 LOC103337666 LOC103320277 LOC103329193 LOC103334050 LOC103341716 LOC103335549 LOC103334820 LOC103340947 LOC103324596 LOC103328493
LOC103318938 LOC103343330 LOC103337832 LOC103326321 LOC103319089 LOC103341617 LOC103332107 LOC103327186 LOC103339845 LOC103336117 LOC103327012 LOC103323861 LOC103329662 LOC103324155 LOC103339993 LOC103341856 LOC103334794 LOC103326069 LOC103326365 LOC103318695 LOC103332412 LOC103330319 LOC103328913 LOC103326771 LOC103334184
LOC103330972 LOC103319947 LOC103341478 LOC103322595 LOC103320629 LOC103340915 TRNAQ-CUG LOC103327024 LOC103323201 LOC107880795 LOC103329590 LOC103335615 LOC103331310 LOC103331810 LOC103322989 LOC103342203 LOC103334710 LOC103332832 LOC107880239 LOC103332275 LOC103340620 LOC103334182 LOC103325765 LOC103321941 LOC103329729
LOC103319023 LOC103327469 LOC103331835 LOC103321380 LOC103327729 LOC103328272 LOC103343557 LOC103334454 LOC103333650 LOC103321506 LOC103338280 LOC103342786 LOC103340139 LOC103323952 LOC103318728 LOC103333473 LOC103343626 LOC103326325 TRNAK-UUU LOC103337454 LOC103339076 LOC103319420 LOC103339731 LOC103323768 LOC103319705
LOC103329638 LOC103341402 LOC103344099 LOC103331337 LOC103328088 LOC103337630 LOC107881932 LOC103334505 LOC103339168 LOC103319300 LOC103323120 LOC103335899 LOC103341303 LOC103336551 LOC103326087 LOC103319546 LOC103344206 LOC103335562 LOC103336994 LOC103334552 LOC103330168 LOC103332684 LOC103339648 LOC107882037 LOC103327733
LOC103322774 LOC103320416 LOC103338566 LOC103344356 LOC107880265 LOC103332293 LOC103325997 LOC103332367 LOC103336148 LOC103334716 LOC103337417 LOC103336214 LOC107880875 LOC103331856 LOC103332924 LOC107880263 LOC103333969 LOC103323841 LOC103322249 LOC107881750 LOC103324023 LOC103321301 LOC103323782 LOC103334112 LOC103327535
LOC103319825 LOC103330332 LOC103322050 LOC103343576 LOC103334939 LOC103331934 LOC103326067 LOC103325638 LOC103326021 LOC103333909 LOC103328648 LOC103322007 LOC103328244 LOC103325518 LOC103320668 LOC103338849 LOC103343708 LOC103321375 LOC103328309 LOC103343370 LOC103325211 LOC103342248 LOC107880967 LOC103332660 LOC107882092
LOC103319949 LOC103326725 LOC103336854 LOC103331881 LOC103334636 LOC107880689 LOC103334099 LOC103330569 LOC103325003 LOC103328086 LOC103320413 LOC103324983 LOC103321976 LOC103321150 LOC103338475 LOC103326570 LOC103331868 LOC103337228 LOC103332831 LOC103338512 LOC107880142 LOC103321739 LOC107881744 LOC103326753 LOC103331977
LOC103324755 LOC103338154 LOC103320910 LOC103340904 LOC103342435 LOC103323005 LOC107880515 LOC103323842 LOC103336973 LOC103337840 LOC103322826 LOC103335142 LOC103338038 LOC103330904 LOC103323497 LOC103335853 LOC103329947 LOC107880516 LOC103324051 LOC103342580 LOC103329864 LOC103328791 LOC103328499 LOC103336593 LOC103321905
LOC103335375 LOC103338796 LOC103330637 LOC103322156 LOC103338396 LOC103340365 LOC103344377 LOC103333758 LOC103323016 LOC107882110 LOC103334900 LOC103324800 LOC103320650 LOC103330596 LOC103329150 LOC103330844 LOC103324264 LOC103342906 LOC103327991 LOC103326198 LOC107881418 LOC103343121 LOC103339086 LOC103323772 LOC103324686
LOC103330632 LOC103325381 LOC103336234 LOC103333175 LOC107880551 LOC103322660 LOC103335207 LOC107880092 LOC103318831 LOC103338948 LOC103326360 LOC103321873 LOC103332314 LOC103323858 LOC103326686 LOC103341704 LOC103335614 LOC103329887 LOC103331743 LOC103330360 LOC103338649 LOC103321672 LOC103331445 LOC103326433 LOC103342059
LOC103342085 LOC103340573 LOC103328319 LOC107881014 LOC103323690 LOC103338296 LOC103332746 LOC103335222 LOC103339897 LOC103322362 LOC103329613 LOC103323550 LOC103342245 LOC103329479 LOC103342789 LOC103322411 LOC103338220 LOC103322089 LOC103325335 LOC103329694 TRNAG-UCC LOC103326736 LOC103323821 LOC103332057 LOC103321394
LOC103340343 LOC103332659 LOC107881597 LOC107881438 LOC103330546 LOC103328683 LOC107880898 LOC103332280 LOC103339896 LOC103328140 LOC103337242 LOC107881738 LOC103318974 LOC103338954 LOC103321563 LOC103333043 LOC103327779 LOC103319308 LOC103327377 LOC103328654 LOC103333489 LOC103328421 LOC103333508 LOC103325762 LOC103324612
LOC103338357 LOC103331770 LOC103329183 LOC103333838 LOC103318605 LOC103341201 LOC103323445 LOC103343436 LOC103321918 LOC103334489 LOC103330359 LOC103328925 LOC103320336 LOC103341735 LOC103324984 LOC107881954 LOC103323358 LOC103322659 LOC107880552 LOC103342387 LOC103326426 LOC103328635 LOC103338748 LOC107880916 LOC103323470
LOC103331732 LOC103338970 LOC103329237 LOC103332252 LOC103333638 LOC103333504 LOC103337560 LOC103330979 LOC103334381 LOC103338899 LOC103341653 LOC103340095 LOC103338416 LOC103330545 LOC103321604 LOC103338179 LOC103342438 LOC103334130 LOC103326569 LOC107881119 LOC103335056 LOC103320545 LOC103335900 LOC103318678 LOC103325759
LOC103320420 LOC103341758 LOC103320767 LOC103327559 LOC103326651 LOC103326728 LOC103326023 LOC107881706 LOC103337214 LOC103320264 LOC103339847 LOC103332741 LOC107880377 LOC103335107 LOC103330065 LOC103342300 LOC103323515 LOC103322367 LOC103331609 LOC103337708 LOC103324985 LOC103334891 LOC103340836 LOC103342154 LOC103344655
LOC103321791 LOC103321218 LOC103338066 LOC103330527 LOC103319346 LOC103343332 LOC103340246 LOC103335939 LOC103322615 LOC103324304 LOC107881210 LOC103331566 LOC103339101 LOC103321892 LOC103336607 LOC103325585 LOC103328158 LOC107881798 LOC103341282 LOC103339852 LOC103336056 LOC103330355 TRNAL-UAG LOC103328295 LOC103322458
LOC103332339 LOC103325789 LOC103320178 LOC103343562 LOC103330262 LOC103330356 LOC103344210 LOC103326343 LOC107881743 LOC103340621 LOC103330358 LOC103339790 LOC103319922 LOC103331215 LOC107880906 LOC103322442 LOC107881725 LOC103341088 LOC103320021 LOC103326009 LOC103320714 LOC103336972 LOC103338185 LOC103321576 LOC103320707
LOC103334076 LOC103337138 LOC107880561 LOC103319803 LOC103333225 LOC103324954 LOC103329692 LOC103325691 LOC103340623 LOC103327328 LOC103326370 LOC103339898 LOC103331827 LOC103324859 LOC103342298 LOC103340900 LOC103338973 LOC103319631 LOC103329591 LOC103322558 LOC103319419 LOC103319390 LOC103343574 LOC103321766 LOC103318985
LOC103318786 LOC103319235 LOC103342986 LOC107880736 LOC103343517 LOC103331047 LOC103324376 LOC103320106 LOC103344228 LOC103344171 LOC103328649 LOC103323031 LOC103340097 LOC103335007 LOC103339314 LOC103324634 LOC103333558 LOC103327112 LOC103329214 LOC107881602 LOC103322735 LOC103335917 LOC103328159 LOC103339318 LOC103318567
LOC103335945 LOC103332163 LOC103325178 LOC103330354 LOC103323467 LOC103340996 LOC103324781 LOC103339707 LOC103321602 LOC103332509 LOC103328663 LOC107881611 LOC103342145 LOC103323254 LOC103331185 LOC103335967 LOC103321673 LOC103323477 LOC103328252 LOC103343409 LOC103333559 LOC103323526 LOC103341499 LOC103337466 LOC103318941
LOC107881174 LOC103337859 LOC103335176 LOC103320961 LOC103341870 LOC103332031 LOC103326088 LOC103324850 LOC103334041 LOC103336558 LOC103335135 LOC103332015 LOC103337120 LOC103328874 LOC103340505 LOC103337882 LOC103320686 LOC103327358 LOC103342421 LOC103326718 LOC103335168 LOC103335552 LOC103334315 LOC103320782 LOC103338901
LOC103329594 LOC103340147 LOC103337979 LOC103337562 LOC103322143 LOC103338051 LOC103321038 LOC103329368 LOC103332174 LOC103339178 LOC103326724 LOC103338648 LOC103341984 LOC103336114 LOC103334714 LOC103334829 LOC103328563 LOC103336656 LOC103320395 LOC103342301 LOC103330535 LOC103333336 LOC103325983 LOC103338618 LOC103330316
LOC103336124 LOC103320154 LOC103343298 LOC103340446 LOC103319939 LOC103320038 LOC103319879 LOC103327999 LOC103324824 LOC103341553 LOC103321802 LOC103325641 LOC103336210 LOC103343780 LOC103321455 LOC103328458 LOC103341596 LOC103338700 LOC103326544 LOC103338940 LOC103322663 LOC103344572 LOC103340786 LOC103343164 LOC103333591
LOC103334295 LOC103318748 LOC103327558 LOC103326554 LOC103343705 LOC107881313 LOC103325205 LOC103337026 LOC103340430 LOC103319643 LOC103336541 LOC103321189 LOC103321580 LOC103323327 LOC103342832 LOC103339908 LOC103330174 LOC103344620 LOC103338371 LOC103329931 LOC103320195 LOC103334408 LOC103344074 LOC103334781 LOC103337416
LOC103342831 LOC103340350 LOC103323069 LOC103334536 TRNAW-CCA LOC103329946 LOC103325655 LOC103344397 LOC103326499 LOC103337263 LOC103322662 LOC103336837 LOC103321966 LOC103326225 LOC103332173 LOC103334520 LOC103334293 LOC103318940 LOC103330557 LOC103336647 LOC107880911 LOC107880368 LOC103319764 LOC103337304 LOC103327551
LOC103328875 LOC103321999 LOC103337197 LOC103340594 LOC103328085 LOC103335548 LOC103341358 LOC103344607 LOC107880482 LOC103342093 LOC103333343 LOC103326882 LOC103327049 LOC103326106 LOC103320566 LOC103337567 LOC103333973 LOC103344645 LOC103342310 LOC103341050 LOC103343315 LOC103343610 LOC103342129 LOC103325013 LOC103344560
LOC103320964 LOC107880107 LOC103328535 LOC103331352 LOC107881465 LOC103341324 LOC103318616 LOC103342473 LOC103322977 LOC103339167 LOC103335739 LOC103343431 LOC103318689 LOC103334913 LOC103344028 LOC103326394 LOC103331367 LOC103325842 LOC107880752 LOC103342518 LOC103334260 LOC103326991 LOC103338337 LOC103337793 LOC103340610
LOC103341748 LOC103328782 LOC107881250 LOC103323106 LOC107881894 LOC103325314 LOC103336716 LOC103328641 LOC103329366 LOC103331318 LOC103326127 LOC103340188 LOC103329969 TRNAK-CUU LOC103320653 LOC103336844 LOC103338384 LOC103331049 LOC103341925 LOC103341648 LOC103335961 LOC103327070 LOC103339800 LOC103319605 LOC103333308
LOC103320110 LOC103328807 LOC103336096 LOC103341460 LOC103332481 LOC103334988 LOC103333435 LOC103339774 LOC103328308 LOC103322515 LOC103323767 LOC103326215 LOC103323712 LOC103325628 LOC103335741 LOC103330951 LOC103343133 LOC103330259 LOC103327116 LOC103343628 LOC103331167 LOC103326885 LOC103342306 LOC103329552 LOC103326704
LOC103331530 LOC103332678 LOC103327272 LOC107880559 LOC103319415 LOC103333161 LOC103321779 LOC103337665 LOC103337622 LOC103331068 LOC103344652 LOC103333273 LOC103326571 LOC107881978 LOC103325651 LOC103332376 LOC103337518 LOC103326138 LOC103325619 LOC103343422 LOC103328769 LOC103330388 LOC103338324 LOC103332788 LOC103333852
TRNAF-GAA LOC103330474 LOC103322684 LOC103325732 LOC103331381 LOC103326103 LOC103342398 LOC103319052 LOC103320203 LOC103343969 LOC103320922 LOC103325245 LOC103321145 LOC103333870 LOC103324470 LOC103338520 TRNAD-GUC LOC103339682 LOC103321151 LOC103336457 LOC103328038 LOC103341622 LOC103319443 LOC103328685 LOC103331532
LOC103339907 LOC103333242 LOC103322042 LOC103335440 LOC103332354 LOC103323348 LOC103334022 LOC103318534 LOC103340082 LOC103322504 LOC103335254 LOC103339272 LOC103342379 LOC103338092 LOC103329912 LOC103341024 LOC103331077 LOC107880246 LOC103320540 LOC103332985 LOC103322399 LOC103336084 LOC103333285 LOC103328770 LOC107881713
LOC103328019 LOC103320452 LOC103336316 LOC103327619 LOC103339405 LOC103340575 LOC103333085 LOC103338271 LOC103341404 LOC103332532 LOC103326634 LOC103339423 LOC103342376 LOC103333292 LOC103322723 LOC103319328 LOC103335377 LOC103335811 LOC103326741 LOC103342408 LOC103337632 LOC103343741 LOC103339757 LOC103329768 LOC103338966
LOC103344367 LOC103333022 LOC103318595 LOC103324540 LOC103332397 LOC103335197 LOC103337626 LOC103342569 LOC103328511 TRNAA-CGC LOC103330518 LOC103344495 LOC103329954 LOC103338977 LOC103336047 LOC103329147 LOC103329447 LOC103344307 LOC103325468 LOC103329824 LOC103328302 LOC107880361 LOC103332009 LOC103320577 LOC103344237
LOC103343274 LOC107881317 LOC103324039 LOC103335821 LOC103331451 LOC103322563 LOC103336885 LOC103337998 LOC103343421 LOC103341472 LOC103334097 LOC103333751 LOC103339539 LOC103332627 LOC103332731 LOC103333409 LOC103326390 LOC103333515 LOC103328123 LOC103335255 TRNAT-CGU LOC103332655 LOC103335992 LOC103329187 LOC103344212
LOC103342778 LOC107880326 LOC103320490 LOC107880114 LOC107880915 LOC103324582 LOC103342657 LOC103318955 LOC103340724 LOC103319446 LOC103330718 LOC103338262 LOC103326478 LOC103321808 LOC103330158 LOC103325563 LOC103337710 LOC103342612 LOC103331115 LOC103324384 LOC103327697 LOC103341208 LOC107880374 LOC103341699 LOC103334096
LOC103334007 LOC103333700 LOC103322911 LOC103340770 LOC103338718 LOC103321332 LOC103342873 LOC103343068 LOC103331833 LOC103337355 LOC103323799 LOC103336555 LOC103338109 LOC107880474 LOC103322570 LOC103327526 LOC103324216 LOC103335138 LOC103321524 LOC103322884 LOC103337919 LOC103328163 LOC103333777 LOC103323632 LOC107880295
LOC103323276 LOC103327111 LOC103326487 LOC103326376 LOC103326751 LOC103326056 LOC103343417 LOC103336982 LOC103343682 LOC103321270 LOC103338859 LOC103331696 LOC103326980 LOC103321890 LOC103332616 LOC103331201 LOC107881155 LOC107881202 LOC103321652 LOC103325747 LOC103322400 LOC103328170 LOC103333490 LOC103321960 LOC103339033
LOC103328657 LOC103328621 LOC103333151 LOC103323321 LOC107880097 LOC103328771 LOC103335968 LOC103339381 LOC103332806 LOC103337898 LOC103341926 LOC103326841 LOC103341198 LOC103339585 LOC103328171 LOC103326086 LOC103335144 LOC103335435 LOC103319006 LOC103331936 LOC103341745 LOC103323437 LOC103327655 LOC103323308 LOC103327573
LOC103335325 LOC103334623 LOC103342679 LOC103339302 LOC103334923 LOC103330652 LOC103338652 LOC103336821 LOC103343924 LOC103334501 LOC103330737 LOC103319693 LOC103332321 LOC103331283 LOC103339842 LOC103328991 LOC103336929 LOC103324234 LOC103339470 LOC103321939 LOC103342236 LOC103330058 LOC103338797 LOC103324867 LOC103339018
LOC103333893 LOC103324989 LOC103326678 LOC103325940 LOC103337524 LOC103336125 LOC103329293 LOC103318577 LOC103325054 LOC103320144 LOC103319372 LOC103331449 LOC103322088 LOC103334179 LOC103343415 LOC103327553 LOC103344584 LOC103337574 LOC103319876 LOC107881577 LOC103335920 LOC103323564 LOC103320891 LOC103334572 LOC103340219
LOC103336174 LOC103341731 LOC103324313 LOC103338443 LOC103325709 LOC103327231 LOC103340992 LOC103335205 LOC103319562 LOC103337881 LOC103324646 LOC103335206 LOC103319468 LOC103331493
